Terpenoid backbone biosynthesis in Halomicronema hongdechloris C2206
Subsystem of EMBL GEMs Halomicronema hongdechloris C2206, a genome-scale metabolic model of Halomicronema hongdechloris C2206. It holds 3 reactions and 2 genes.
The model file names no subsystems; reactions are grouped by the subsystem or pathway that their identifiers have in BiGG, VMH, KEGG or MetaCyc, so a group may be only a fragment of its pathway.

reaction | equation | compartment | EC | gene rule | PMID
MECDPDH_syn: 2C-methyl-D-erythritol 2,4 cyclodiphosphate dehydratase | 2-C-methyl-D-erythritol 2,4-cyclodiphosphate + NADPH -> 1-hydroxy-2-methyl-2-(E)-butenyl 4-diphosphate + H2O + NADP+ | cytosol | - | WP_088430600.1 | -
DMPPS_syn: 1-hydroxy-2-methyl-2-(E)-butenyl 4-diphosphate reductase (dmpp) | H+ + 1-hydroxy-2-methyl-2-(E)-butenyl 4-diphosphate + NADPH -> Dimethylallyl diphosphate + H2O + NADP+ | cytosol | 1.17.1.2 | WP_080806863.1 | -
IPDPS_syn: 1-hydroxy-2-methyl-2-(E)-butenyl 4-diphosphate reductase (ipdp) | H+ + 1-hydroxy-2-methyl-2-(E)-butenyl 4-diphosphate + NADPH -> H2O + Isopentenyl diphosphate + NADP+ | cytosol | 1.17.1.2 | WP_080806863.1 | -